Succinyl-CoA degradation in Botrytis elliptica

Class: Ketone metabolism. Proteins placed by automatic annotation (unreviewed entries).

Sub-pathway: acetoacetyl-CoA from succinyl-CoA
Step 1 of 1: 3-oxoacid CoA-transferase (EC 2.8.3.5). Genes: BELL_0633g00080 (A0A4Z1JBK4), BELL_0651g00030 (A0A4Z1JH63)
  a 3-oxo acid + succinyl-CoA = a 3-oxoacyl-CoA + succinate [RHEA:24564]
